Organism: Sorghum bicolor
Source: MapMan bin assignment (PLAZA 5.0)

MnmA pathway (1):
LOC8059800

GTPase (1):
LOC8070065

MapMan bin: RNA processing > organelle machinery > RNA modification > tRNA modification
Identifier: 16.11.3.1
Parent bin: RNA processing > organelle machinery > RNA modification
Child terms with annotated genes: RNA processing > organelle machinery > RNA modification > tRNA modification > MnmA pathway (1); RNA processing > organelle machinery > RNA modification > tRNA modification > GTPase (TrmE) (1)
